Organism: Rattus norvegicus (translated from human by orthology)
Evidence: text mining, prediction, high-throughput screens or automatic expansion of pathway diagrams; not curated as such by hand

Text-mined or predicted regulation:
Transcription factors without a cited paper, each regulates transcription of [this gene product]: A0A8I5ZMQ8, Ets1, Foxa1, Hnf4a, Tfap2c [PAZAR, DoRothEA confidence D]; Elk1, Kmt2b, Six5 [ReMap, DoRothEA confidence D]

Target: Snx1
Identifier: Q99N27
Protein name: Sorting nexin-1